A KEGG organism pathway
Organism: Garra rufa (doctor fish) (Eukaryotes > Animals > Fishes > Cypriniformes)
Genes are placed on KEGG's reference pathway by orthology. The organism may not use every step.

Interactions and regulation (reference wiring, genes placed by orthology)
znf143a group (znf143a, znf76, znf143b, 141339162 [ZNF143_76]) binds hcfc1b/hcfc1a.
znf143a group is linked to thap11 (relation type not given).
hcfc1b/hcfc1a induces expression of mmachc.
Cobamide coenzyme activates mmut.
Cobamide coenzyme binds mmaa.
mmaa binds mmut.
tcn2 binds Cyanocobalamin/Methylcobalamin/Cobamide coenzyme.
tcn2 dissociates from Cyanocobalamin/Methylcobalamin/Cobamide coenzyme.
Hydroxocobalamin/Cyanocobalamin/Methylcobalamin activates mmachc by binding.
Cob(II)alamin binds mmadhca/mmadhcb.
Cob(II)alamin activates mmadhca/mmadhcb by binding.
mmadhca/mmadhcb changes state to Cob(II)alamin.

Genes
mtr (141297600): 5-methyltetrahydrofolate--homocysteine methyltransferase [K00548; EC 2.1.1.13]
mmut (141283597): methylmalonyl-CoA mutase [K01847; EC 5.4.99.2]
abcd4 (141300652): ATP-binding cassette, subfamily D (ALD), member 4 [K05678; EC 7.6.2.8]
mmaa (141336705): GTPase [K07588; EC 3.6.5.-]
prdx2 (141336481): (RefSeq) peroxiredoxin-2 [K13279; EC 1.11.1.24]
prdx1 (141345035): (RefSeq) peroxiredoxin-1 [K13279; EC 1.11.1.24]
mmachc (141283799): cyanocobalamin reductase (cyanide-eliminating) / alkylcobalamin dealkylase [K14618; EC 1.16.1.6, 2.5.1.151]
tcn2 (141335643): transcobalamin-2 [K14619]
hcfc1b (141287330): host cell factor 1 [K14966]
hcfc1a (141293411): host cell factor 1 [K14966]
znf143a (141331801): (RefSeq) zinc finger protein 143a isoform X1 [K20828]
znf76 (141337917): (RefSeq) zinc finger protein 76 [K20828]
141339162: zinc finger protein 76-like [K20828]
znf143b (141345484): (RefSeq) zinc finger protein 143 [K20828]
thap11 (141332052): THAP domain-containing protein 11 [K23211]
mmadhca (141295655): cobalamin trafficking protein CblD [K26006]
mmadhcb (141340751): cobalamin trafficking protein CblD [K26006]

The pathway described above: Cobalamin transport and metabolism - Garra rufa (doctor fish)
KEGG pathway grf04980
Class: Organismal Systems > Digestive system
